Glycerol degradation via glycerol kinase pathway in Thalassotalea algicola

Class: Polyol metabolism. Proteins placed by automatic annotation (unreviewed entries).

Sub-pathway: sn-glycerol 3-phosphate from glycerol
Step 1 of 1: glycerol kinase (EC 2.7.1.30). Genes: glpK (HII17_01325, A0A7Y0L9P3)
  glycerol + ATP = sn-glycerol 3-phosphate + ADP + H(+) [RHEA:21644]
